One subsystem of EMBL GEMs Corynebacterium auriscanis CIP 106629, a genome-scale metabolic model of Corynebacterium auriscanis CIP 106629: 5 reactions and 1 gene.
The model file names no subsystems; reactions are grouped by the subsystem or pathway that their identifiers have in BiGG, VMH, KEGG or MetaCyc, so a group may be only a fragment of its pathway.

1. DCPDPS
   Farnesyl diphosphate + 7 Isopentenyl diphosphate -> 7 Diphosphate + (E,E,E,E,E,E,E,Z,Z) Decaprenyl diphosphate  (cytosol)

2. UDPDPS2
   Isopentenyl diphosphate + (E,E,E,E,E,E,E,Z,Z) Decaprenyl diphosphate -> Diphosphate + Undecaprenyl diphosphate  (cytosol)
   Genes: CAURIC_RS03435 [WP_052094823_1]

3. Decaprenyl synthase, EC 2.5.1.91
   Farnesyl diphosphate + 7 Isopentenyl diphosphate -> 7 Diphosphate + All trans Decaprenyl diphosphate  (cytosol)

4. Undecaprenyl-diphosphate synthase
   Isopentenyl diphosphate + All trans Decaprenyl diphosphate -> Diphosphate + Undecaprenyl diphosphate  (cytosol)
   Genes: CAURIC_RS03435 [WP_052094823_1]

5. 2C-methyl-D-erythritol 2,4 cyclodiphosphate dehydratase
   2-C-methyl-D-erythritol 2,4-cyclodiphosphate + H+ -> 1-hydroxy-2-methyl-2-(E)-butenyl 4-diphosphate + H2O  (cytosol)

Subsystem: Polyprenyl Metabolism